A KEGG organism pathway
Organism: Helicobacter typhlonius (Prokaryotes > Bacteria > Campylobacterota > Helicobacter)
Derived from the reference map by orthology, which does not show that the pathway is active here.

## Reactions
- L-Glutamate <=> Ammonia + 2-Oxoglutarate. L-Glutamate + NADP+ + H2O <=> 2-Oxoglutarate + Ammonia + NADPH + H+ (R00248, EC 1.4.1.4). Catalysed by glutamate dehydrogenase (NADP+): BN2458_PEG0104.
- L-Glutamate => L-Glutamine. ATP + L-Glutamate + Ammonia <=> ADP + Orthophosphate + L-Glutamine (R00253, EC 6.3.1.2). Catalysed by glutamine synthetase: BN2458_PEG0620.
- L-Glutamine => Ammonia + L-Glutamate. L-Glutamine + H2O <=> L-Glutamate + Ammonia (R00256, EC 3.5.1.2, 6.3.5.5). Catalysed by carbamoyl-phosphate synthase large subunit: BN2458_PEG0649; carbamoyl-phosphate synthase small subunit: BN2458_PEG1907; phosphoribosylformylglycinamidine synthase subunit PurQ / glutaminase: BN2458_PEG0835.
- L-Glutamine => Carbamoyl phosphate. 2 ATP + L-Glutamine + HCO3- + H2O <=> 2 ADP + Orthophosphate + L-Glutamate + Carbamoyl phosphate (R00575, EC 6.3.5.5). Catalysed by carbamoyl-phosphate synthase large subunit: BN2458_PEG0649; carbamoyl-phosphate synthase small subunit: BN2458_PEG1907.
- 2-Oxoglutaramate => 2-Oxoglutarate. 2-Oxoglutaramate + H2O <=> 2-Oxoglutarate + Ammonia (R00269, EC 3.5.1.3). Catalysed by omega-amidase: BN2458_PEG1616.
- L-Glutamine => D-Glucosamine 6-phosphate. L-Glutamine + D-Fructose 6-phosphate <=> L-Glutamate + D-Glucosamine 6-phosphate (R00768, EC 2.6.1.16). Catalysed by glutamine---fructose-6-phosphate transaminase (isomerizing): BN2458_PEG0312.
- L-Glutamine => 5-Phosphoribosylamine. 5-Phosphoribosylamine + Diphosphate + L-Glutamate <=> L-Glutamine + 5-Phospho-alpha-D-ribose 1-diphosphate + H2O (R01072, EC 2.4.2.14). Catalysed by amidophosphoribosyltransferase: BN2458_PEG1533.
- 2-Oxosuccinamate => Oxaloacetate. 2-Oxosuccinamate + H2O <=> Oxaloacetate + Ammonia (R00348, EC 3.5.1.3). Catalysed by omega-amidase: BN2458_PEG1616.
- L-Aspartate <=> Oxaloacetate. L-Aspartate + 2-Oxoglutarate <=> Oxaloacetate + L-Glutamate (R00355, EC 2.6.1.1). Catalysed by aspartate aminotransferase: BN2458_PEG1272.
- L-Aspartate => Oxaloacetate. L-Aspartate + H2O + Oxygen <=> Oxaloacetate + Ammonia + Hydrogen peroxide (R00357, EC 1.4.3.16). Catalysed by L-aspartate oxidase: BN2458_PEG0676.
- L-Asparagine => L-Aspartate. L-Asparagine + H2O <=> L-Aspartate + Ammonia (R00485, EC 3.5.1.1). Catalysed by L-asparaginase: BN2458_PEG1815.
- L-Aspartate => Fumarate. L-Aspartate <=> Fumarate + Ammonia (R00490, EC 4.3.1.1). Catalysed by aspartate ammonia-lyase: BN2458_PEG0224.
- L-Aspartate <=> L-Asparagine. ATP + L-Aspartate + L-Glutamine + H2O <=> AMP + Diphosphate + L-Asparagine + L-Glutamate (R00578, EC 6.3.5.4). Catalysed by asparagine synthase (glutamine-hydrolysing): BN2458_PEG1752.
- L-Aspartate => N6-(1,2-Dicarboxyethyl)-AMP. GTP + IMP + L-Aspartate <=> GDP + Orthophosphate + N6-(1,2-Dicarboxyethyl)-AMP (R01135, EC 6.3.4.4). Catalysed by adenylosuccinate synthase: BN2458_PEG0238.
- N6-(1,2-Dicarboxyethyl)-AMP => Fumarate. N6-(1,2-Dicarboxyethyl)-AMP <=> Fumarate + AMP (R01083, EC 4.3.2.2). Catalysed by adenylosuccinate lyase: BN2458_PEG0405.
- L-Aspartate => N-Carbamoyl-L-aspartate. Carbamoyl phosphate + L-Aspartate <=> Orthophosphate + N-Carbamoyl-L-aspartate (R01397, EC 2.1.3.2). Catalysed by aspartate carbamoyltransferase catalytic subunit: BN2458_PEG0629.
- L-Aspartate => N-(L-Arginino)succinate. ATP + L-Citrulline + L-Aspartate <=> AMP + Diphosphate + N-(L-Arginino)succinate (R01954, EC 6.3.4.5). Catalysed by argininosuccinate synthase: BN2458_PEG2034.
- N-(L-Arginino)succinate => Fumarate. N-(L-Arginino)succinate <=> Fumarate + L-Arginine (R01086, EC 4.3.2.1). Catalysed by argininosuccinate lyase: BN2458_PEG1096.

The pathway described above: Alanine, aspartate and glutamate metabolism - Helicobacter typhlonius
KEGG pathway hty00250
Class: Metabolism > Amino acid metabolism
